Pathway: Mismatch repair - Beijerinckia indica
KEGG pathway bid03430
Organism: Beijerinckia indica (Prokaryotes > Bacteria > Alphaproteobacteria > Beijerinckia)
The steps and any description are KEGG's general ones. This genome's genes are matched to them by orthology.
Class: Genetic Information Processing > Replication and repair

[Genes]
  Bind_1263: DNA mismatch repair protein MutS [K03555]
  Bind_1011: DNA mismatch repair protein MutL [K03572]
  Bind_0787: UvrD/REP helicase [K03657; EC 5.6.2.4]
  Bind_3746: UvrD/REP helicase [K03657; EC 5.6.2.4]
  Bind_1238: exodeoxyribonuclease VII, large subunit [K03601; EC 3.1.11.6]
  Bind_1171: exodeoxyribonuclease VII, small subunit [K03602; EC 3.1.11.6]
  Bind_1563: single-stranded-DNA-specific exonuclease RecJ [K07462; EC 3.1.-.-]
  Bind_2069: single-strand binding protein [K03111]
  Bind_1596: DNA polymerase III, alpha subunit [K02337; EC 2.7.7.7]
  Bind_3047: DNA polymerase III, beta subunit [K02338; EC 2.7.7.7]
  Bind_0256: DNA polymerase III, subunits gamma and tau [K02343; EC 2.7.7.7]
  Bind_0222: DNA polymerase III, delta subunit [K02340; EC 2.7.7.7]
  Bind_1535: putative DNA polymerase III delta prime subunit [K02341; EC 2.7.7.7]
  Bind_3198: DNA polymerase III, epsilon subunit [K02342; EC 2.7.7.7]
  Bind_0649: DNA polymerase III chi subunit HolC [K02339; EC 2.7.7.7]
  Bind_0706: DNA ligase, NAD-dependent [K01972; EC 6.5.1.2]
